Organism: Halospina denitrificans. Proteins placed by automatic annotation (unreviewed entries).

Sub-pathway: UDP from UMP (UMPK route)
Step 1 of 1: UMP kinase (EC 2.7.4.22). Genes: pyrH (DES49_1009, A0A4R7JYP1)
  UMP + ATP = UDP + ADP [RHEA:24400]

Sub-pathway: CTP from UDP
Step 2 of 2: CTP synthase (glutamine hydrolyzing) (EC 6.3.4.2). Genes: pyrG (DES49_0916, A0A4R7JYG1)
  UTP + L-glutamine + ATP + H2O = CTP + L-glutamate + ADP + phosphate + 2 H(+) [RHEA:26426]
  L-glutamine + H2O = L-glutamate + NH4(+) [RHEA:15889]
  UTP + NH4(+) + ATP = CTP + ADP + phosphate + 2 H(+) [RHEA:16597]

Pathway: CTP biosynthesis via de novo pathway (pyrimidine metabolism) in Halospina denitrificans.
